Tyrosine metabolism - Aminipila terrae
KEGG pathway amic00350
Organism: Aminipila terrae (Prokaryotes > Bacteria > Clostridia > Aminipila)
Genes are placed on KEGG's reference pathway by orthology. The organism may not use every step.
Class: Metabolism > Amino acid metabolism

Reactions
L-Tyrosine <=> 3-(4-Hydroxyphenyl)pyruvate. L-Tyrosine + 2-Oxoglutarate <=> 3-(4-Hydroxyphenyl)pyruvate + L-Glutamate (R00734, EC 2.6.1.1, 2.6.1.9). Catalysed by aspartate aminotransferase: Ami3637_16315; histidinol-phosphate aminotransferase: Ami3637_06685, Ami3637_12600.
